Pathway: Propanoate metabolism - Thermoanaerobacter italicus
KEGG pathway tit00640
Organism: Thermoanaerobacter italicus (Prokaryotes > Bacteria > Clostridia > Thermoanaerobacter)
The steps and any description are KEGG's general ones. This genome's genes are matched to them by orthology.
Class: Metabolism > Carbohydrate metabolism

[Reactions]
  Propanoyl phosphate <=> Propanoyl-CoA. Propanoyl-CoA + Orthophosphate <=> Propanoyl phosphate + CoA (R00921, EC 2.3.1.8). Catalysed by phosphate acetyltransferase: Thit_1289.
  Enzyme N6-(dihydrolipoyl)lysine => Enzyme N6-(lipoyl)lysine. Enzyme N6-(dihydrolipoyl)lysine + NAD+ <=> Enzyme N6-(lipoyl)lysine + NADH + H+ (R07618, EC 1.8.1.4). Catalysed by dihydrolipoyl dehydrogenase: Thit_0255, Thit_1504.
  Propanoate <=> Propanoyl phosphate. ATP + Propanoate <=> ADP + Propanoyl phosphate (R01353, EC 2.7.2.1). Catalysed by acetate kinase: Thit_1288.
  2-Hydroxybutanoic acid <=> 2-Oxobutanoate. 2-Hydroxybutanoic acid + NAD+ <=> 2-Oxobutanoate + NADH + H+ (R01000, EC 1.1.1.27). Catalysed by L-lactate dehydrogenase: Thit_0237.
  Glycerone phosphate => Methylglyoxal. Glycerone phosphate <=> Methylglyoxal + Orthophosphate (R01016, EC 4.2.3.3). Catalysed by methylglyoxal synthase: Thit_0842.
